Pathway: Terpenoid backbone biosynthesis - Enterococcus casseliflavus
KEGG pathway ecas00900
Organism: Enterococcus casseliflavus (Prokaryotes > Bacteria > Bacilli > Enterococcus)
Projected from a reference pathway through KEGG orthologs, so not all of it need apply to this organism.
Class: Metabolism > Metabolism of terpenoids and polyketides

C10-C20 isoprenoid biosynthesis, bacteria (module M00364, complete in this genome)
(1) Dimethylallyl diphosphate + Isopentenyl diphosphate => Geranyl diphosphate. Dimethylallyl diphosphate + Isopentenyl diphosphate <=> Diphosphate + Geranyl diphosphate (R01658, EC 2.5.1.1). Catalysed by geranylgeranyl diphosphate synthase, type II: ECBG_00653.
(2) Geranyl diphosphate + Isopentenyl diphosphate => trans,trans-Farnesyl diphosphate. Geranyl diphosphate + Isopentenyl diphosphate <=> Diphosphate + trans,trans-Farnesyl diphosphate (R02003, EC 2.5.1.10). Catalysed by geranylgeranyl diphosphate synthase, type II: ECBG_00653.
(3) trans,trans-Farnesyl diphosphate + Isopentenyl diphosphate => Geranylgeranyl diphosphate. trans,trans-Farnesyl diphosphate + Isopentenyl diphosphate <=> Diphosphate + Geranylgeranyl diphosphate (R02061, EC 2.5.1.29). Catalysed by geranylgeranyl diphosphate synthase, type II: ECBG_00653.

C5 isoprenoid biosynthesis, mevalonate pathway (module M00095, partly present)
(1) Acetyl-CoA <=> Acetoacetyl-CoA. Reaction R00238. No gene is listed for this step.
(2) Acetoacetyl-CoA + Acetyl-CoA => (S)-3-Hydroxy-3-methylglutaryl-CoA. (S)-3-Hydroxy-3-methylglutaryl-CoA + CoA <=> Acetyl-CoA + H2O + Acetoacetyl-CoA (R01978, EC 2.3.3.10). Catalysed by hydroxymethylglutaryl-CoA synthase: ECBG_01794.
(3) (S)-3-Hydroxy-3-methylglutaryl-CoA => (R)-Mevalonate. Reaction R02082. No gene is listed for this step.
(4) (R)-Mevalonate => (R)-5-Phosphomevalonate. ATP + (R)-Mevalonate <=> ADP + (R)-5-Phosphomevalonate (R02245, EC 2.7.1.36). Catalysed by mevalonate kinase: ECBG_02456.
(5) (R)-5-Phosphomevalonate => (R)-5-Diphosphomevalonate. ATP + (R)-5-Phosphomevalonate <=> ADP + (R)-5-Diphosphomevalonate (R03245, EC 2.7.4.2). Catalysed by phosphomevalonate kinase: ECBG_02454.
(6) (R)-5-Diphosphomevalonate => Isopentenyl diphosphate. ATP + (R)-5-Diphosphomevalonate <=> ADP + Orthophosphate + Isopentenyl diphosphate + CO2 (R01121, EC 4.1.1.33). Catalysed by diphosphomevalonate decarboxylase: ECBG_02455.
(7) Isopentenyl diphosphate <=> Dimethylallyl diphosphate (R01123, EC 5.3.3.2). Catalysed by isopentenyl-diphosphate Delta-isomerase: ECBG_02453.

Further reactions
(S)-3-Hydroxy-3-methylglutaryl-CoA <=> (R)-Mevalonate. (R)-Mevalonate + CoA + 2 NAD+ <=> (S)-3-Hydroxy-3-methylglutaryl-CoA + 2 NADH + 2 H+ (R02081, EC 1.1.1.88). Catalysed by hydroxymethylglutaryl-CoA reductase: ECBG_04249.
D-Glyceraldehyde 3-phosphate + Pyruvate <=> 1-Deoxy-D-xylulose 5-phosphate. Pyruvate + D-Glyceraldehyde 3-phosphate <=> 1-Deoxy-D-xylulose 5-phosphate + CO2 (R05636, EC 2.2.1.7). Catalysed by 1-deoxy-D-xylulose-5-phosphate synthase: ECBG_02696.
4-(Cytidine 5'-diphospho)-2-C-methyl-D-erythritol => 2-Phospho-4-(cytidine 5'-diphospho)-2-C-methyl-D-erythritol. 4-(Cytidine 5'-diphospho)-2-C-methyl-D-erythritol + ATP <=> 2-Phospho-4-(cytidine 5'-diphospho)-2-C-methyl-D-erythritol + ADP (R05634, EC 2.7.1.148). Catalysed by 4-diphosphocytidyl-2-C-methyl-D-erythritol kinase: ECBG_02970.
trans,trans-Farnesyl diphosphate => di-trans,poly-cis-Undecaprenyl diphosphate. trans,trans-Farnesyl diphosphate + 8 Isopentenyl diphosphate <=> di-trans,poly-cis-Undecaprenyl diphosphate + 8 Diphosphate (R06447, EC 2.5.1.31). Catalysed by undecaprenyl diphosphate synthase: ECBG_01871.

Modules complete in this genome
C10-C20 isoprenoid biosynthesis, bacteria (M00364)
